Pathway: Cyanoamino acid metabolism - Cobetia amphilecti
KEGG pathway camh00460
Organism: Cobetia amphilecti (Prokaryotes > Bacteria > other Gammaproteobacteria > Cobetia)
Derived from the reference map by orthology, which does not show that the pathway is active here.
Class: Metabolism > Metabolism of other amino acids

Reactions:
L-Asparagine => L-Aspartate. L-Asparagine + H2O <=> L-Aspartate + Ammonia (R00485, EC 3.5.1.1). Catalysed by L-asparaginase: LCW13_04800, LCW13_08355.
3-Cyano-L-alanine => gamma-Glutamyl-beta-cyanoalanine. 3-Cyano-L-alanine + L-Glutamate <=> gamma-Glutamyl-beta-cyanoalanine + H2O (R03970, EC 2.3.2.2). Catalysed by gamma-glutamyltranspeptidase / glutathione hydrolase: ggt (LCW13_03165).
3-Aminopropiononitrile => gamma-Glutamyl-beta-aminopropiononitrile. 3-Aminopropiononitrile + L-Glutamate <=> gamma-Glutamyl-beta-aminopropiononitrile + H2O (R03971, EC 2.3.2.2). Catalysed by gamma-glutamyltranspeptidase / glutathione hydrolase: ggt.
Glycine <=> L-Serine. 5,10-Methylenetetrahydrofolate + Glycine + H2O <=> Tetrahydrofolate + L-Serine (R00945, EC 2.1.2.1). Catalysed by glycine hydroxymethyltransferase: LCW13_12975, LCW13_02330.
